Pathway: Nicotinate and nicotinamide metabolism - Crassaminicella thermophila
KEGG pathway crs00760
Organism: Crassaminicella thermophila (Prokaryotes > Bacteria > Clostridia > Crassaminicella)
Projected from a reference pathway through KEGG orthologs, so not all of it need apply to this organism.
Class: Metabolism > Metabolism of cofactors and vitamins

[NAD biosynthesis, aspartate => quinolinate => NAD (module M00115, complete in this genome)]
(1) L-Aspartate => Iminoaspartate. L-Aspartate + Oxygen <=> Iminoaspartate + Hydrogen peroxide (R00481, EC 1.4.3.16). Catalysed by L-aspartate oxidase: nadB (FQB35_00175).
(2) Iminoaspartate => Quinolinate. Quinolinate + 2 H2O + Orthophosphate <=> Iminoaspartate + Glycerone phosphate (R04292, EC 2.5.1.72). Catalysed by quinolinate synthase: nadA (FQB35_00170).
(3) Quinolinate => Nicotinate D-ribonucleotide. Nicotinate D-ribonucleotide + Diphosphate + CO2 <=> Quinolinate + 5-Phospho-alpha-D-ribose 1-diphosphate (R03348, EC 2.4.2.19). Catalysed by nicotinate-nucleotide pyrophosphorylase (carboxylating): nadC (FQB35_00180).
(4) Nicotinate D-ribonucleotide <=> Deamino-NAD+. ATP + Nicotinate D-ribonucleotide <=> Diphosphate + Deamino-NAD+ (R03005, EC 2.7.7.18). Catalysed by nicotinate-nucleotide adenylyltransferase: FQB35_06440.
(5) Deamino-NAD+ => NAD+. ATP + Deamino-NAD+ + Ammonia <=> AMP + Diphosphate + NAD+ (R00189, EC 6.3.1.5). Catalysed by NAD+ synthase: nadE (FQB35_08435).

[Further reactions]
- Succinate semialdehyde => Succinate. Succinate semialdehyde + NAD+ + H2O <=> Succinate + NADH + H+ (R00713, EC 1.2.1.16). Catalysed by succinate-semialdehyde dehydrogenase / glutarate-semialdehyde dehydrogenase: FQB35_00690.
- Succinate semialdehyde => Succinate. Succinate semialdehyde + NADP+ + H2O <=> Succinate + NADPH + H+ (R00714, EC 1.2.1.16, 1.2.1.79). Catalysed by succinate-semialdehyde dehydrogenase / glutarate-semialdehyde dehydrogenase: FQB35_00690.
- Nicotinate D-ribonucleotide => Nicotinate D-ribonucleoside. Nicotinate D-ribonucleotide + H2O <=> Nicotinate D-ribonucleoside + Orthophosphate (R03346, EC 3.1.3.5). Catalysed by 5'/3'-nucleotidase: surE (FQB35_07265).
- Nicotinate D-ribonucleoside <=> Nicotinate. Nicotinate D-ribonucleoside + Orthophosphate <=> Nicotinate + alpha-D-Ribose 1-phosphate + H+ (R02295, EC 2.4.2.1). Catalysed by purine-nucleoside phosphorylase: FQB35_02105, FQB35_05580.
- Nicotinamide D-ribonucleotide <=> NAD+. ATP + Nicotinamide D-ribonucleotide <=> Diphosphate + NAD+ (R00137, EC 2.7.7.18). Catalysed by nicotinate-nucleotide adenylyltransferase: FQB35_06440.
- NAD+ => NADP+. ATP + NAD+ <=> ADP + NADP+ (R00104, EC 2.7.1.23). Catalysed by NAD+ kinase: FQB35_10945.
- NAD+ => Nicotinamide. NAD+ + Histone N6-acetyl-L-lysine + H2O <=> Nicotinamide + Histone-L-lysine + O-Acetyl-ADP-ribose + H+ (R10633, EC 2.3.1.286). Catalysed by NAD-dependent protein deacetylase/lipoamidase: FQB35_02665.
- NAD+ => Nicotinamide. NAD+ + Protein N6-acetyl-L-lysine + H2O <=> Nicotinamide + Protein lysine + O-Acetyl-ADP-ribose + H+ (R10634, EC 2.3.1.286). Catalysed by NAD-dependent protein deacetylase/lipoamidase: FQB35_02665.
- Nicotinamide D-ribonucleotide => Nicotinamide-beta-riboside. Nicotinamide D-ribonucleotide + H2O <=> Nicotinamide-beta-riboside + Orthophosphate (R02323, EC 3.1.3.5). Catalysed by 5'/3'-nucleotidase: surE.
- Nicotinamide-beta-riboside <=> Nicotinamide. Nicotinamide-beta-riboside + Orthophosphate <=> Nicotinamide + alpha-D-Ribose 1-phosphate (R02294, EC 2.4.2.1). Catalysed by purine-nucleoside phosphorylase: FQB35_02105, FQB35_05580.

[Modules complete in this genome]
- NAD biosynthesis, aspartate => quinolinate => NAD (M00115)
